Molybdopterin biosynthesis in Paenibacillus pini JCM 16418

Class: Cofactor biosynthesis. Proteins placed by automatic annotation (unreviewed entries).

Member: molybdopterin molybdotransferase (EC 2.10.1.1). Genes: JCM16418_1502 (W7Y927)
  adenylyl-molybdopterin + molybdate = Mo-molybdopterin + AMP + H(+) [RHEA:35047]
Member: GTP 3',8-cyclase (EC 4.1.99.22). Genes: moaA (JCM16418_2659, W7YCE2)
  GTP + AH2 + S-adenosyl-L-methionine = (8S)-3',8-cyclo-7,8-dihydroguanosine 5'-triphosphate + 5'-deoxyadenosine + L-methionine + A + H(+) [RHEA:49576]
Member: cyclic pyranopterin monophosphate synthase (EC 4.6.1.17). Genes: moaC (JCM16418_2159, W7YU66)
  (8S)-3',8-cyclo-7,8-dihydroguanosine 5'-triphosphate = cyclic pyranopterin phosphate + diphosphate [RHEA:49580]
Other members. Genes: JCM16418_1970 (W7YTI1)
